One subsystem of EMBL GEMs Bordetella holmesii ATCC 51541, a genome-scale metabolic model of Bordetella holmesii ATCC 51541: 17 reactions and 15 genes.
The model file names no subsystems; reactions are grouped by the subsystem or pathway that their identifiers have in BiGG, VMH, KEGG or MetaCyc, so a group may be only a fragment of its pathway.

- Allantoate + H2O <-> (-)-Ureidoglycolate + Urea in the cytosol. Allantoate amidinohydrolase  reversible (EC 3.5.3.4), no gene assigned.
- ATP + Alpha-D-Ribose 5-phosphate <-> AMP + H+ + 5-Phospho-alpha-D-ribose 1-diphosphate in the cytosol. Phosphoribosylpyrophosphate synthetase (EC 2.7.6.1), encoded by LK440_RS03080 [WP_005015421_1].
- ATP + 5-Phospho-alpha-D-ribose 1-diphosphate -> Diphosphate + 1-(5-Phosphoribosyl)-ATP in the cytosol. ATP phosphoribosyltransferase (EC 2.4.2.17), encoded by hisG [WP_005017600_1].
- H2O + 1-(5-Phosphoribosyl)-ATP -> H+ + Diphosphate + 1-(5-Phosphoribosyl)-AMP in the cytosol. Phosphoribosyl-ATP pyrophosphatase (EC 3.6.1.31), encoded by LK440_RS15815 [WP_025341291_1].
- H2O + 1-(5-Phosphoribosyl)-AMP -> 1-(5-Phosphoribosyl)-5-[(5-phosphoribosylamino)methylideneamino]imidazole-4-carboxamide in the cytosol. Phosphoribosyl-AMP cyclohydrolase (EC 3.5.4.19), encoded by hisI [WP_005017577_1].
- 1-(5-Phosphoribosyl)-5-[(5-phosphoribosylamino)methylideneamino]imidazole-4-carboxamide <-> 5-[(5-phospho-1-deoxyribulos-1-ylamino)methylideneamino]-1-(5-phosphoribosyl)imidazole-4-carboxamide in the cytosol. 1-(5-phosphoribosyl)-5-[(5-phosphoribosylamino)methylideneamino)imidazole-4-carboxamide isomerase (EC 5.3.1.16), encoded by hisA [WP_005017583_1].
- L-Glutamine + 5-[(5-phospho-1-deoxyribulos-1-ylamino)methylideneamino]-1-(5-phosphoribosyl)imidazole-4-carboxamide -> 5-Amino-1-(5-Phospho-D-ribosyl)imidazole-4-carboxamide + D-erythro-1-(Imidazol-4-yl)glycerol 3-phosphate + L-Glutamate + H+ in the cytosol. Imidazole-glycerol-3-phosphate synthase (EC 4.1.3.-), encoded by hisF [WP_005017579_1] and LK440_RS15795 [WP_005017587_1].
- D-erythro-1-(Imidazol-4-yl)glycerol 3-phosphate -> H2O + 3-(Imidazol-4-yl)-2-oxopropyl phosphate in the cytosol. Imidazoleglycerol-phosphate dehydratase (EC 4.2.1.19), encoded by hisB [WP_005017590_1].
- L-Glutamate + 3-(Imidazol-4-yl)-2-oxopropyl phosphate -> 2-Oxoglutarate + L-Histidinol phosphate in the cytosol. Histidinol-phosphate transaminase (EC 2.6.1.9), encoded by hisC [WP_005015866_1] or hisC [WP_005017593_1].
- H2O + L-Histidinol phosphate -> L-Histidinol + Phosphate in the cytosol. Histidinol-phosphatase (EC 3.1.3.15), encoded by LK440_RS10230 [WP_005013007_1] or gmhB [WP_005016549_1].
- H2O + L-Histidinol + 2 Nicotinamide adenine dinucleotide -> 3 H+ + L-Histidine + 2 Nicotinamide adenine dinucleotide - reduced in the cytosol. Histidinol dehydrogenase (EC 1.1.1.23), encoded by hisD [WP_005017597_1].
- L-Histidine -> Ammonium + Urocanate in the cytosol. Histidase r (EC 4.3.1.3), no gene assigned.
- H2O + Urocanate -> 4-Imidazolone-5-propanoate in the cytosol. Urocanase (EC 4.2.1.49), no gene assigned.
- H2O + 4-Imidazolone-5-propanoate -> H+ + N-Formimidoyl-L-glutamate in the cytosol. Imidazolonepropionase (EC 3.5.2.7), no gene assigned.
- H+ + H2O + N-Formimidoyl-L-glutamate -> L-Glutamate + Formamide in the cytosol. Formimidoylglutamase (EC 3.5.3.8), encoded by hutG [WP_005013831_1].
- 2 H+ + H2O + N-Formimidoyl-L-glutamate -> Ammonia + N-Formyl-L-glutamate in the cytosol. FORGLUIH (EC 3.5.3.13), encoded by LK440_RS02240 [WP_005015791_1].
- H2O + N-Formyl-L-glutamate -> Formate + L-Glutamate + 2 H+ in the cytosol. N-Formyl-L-glutamate amidohydrolase (EC 3.5.1.68), encoded by LK440_RS11070 [WP_005012685_1].

Subsystem: Histidine metabolism